Disease: neonatal nephrocutaneous inflammatory syndrome
Species: Mus musculus
Database: Rat Genome Database disease ontology annotations
Description: An autoinflammatory disease characterized by intrauterine growth retardation and premature birth, fragile infection-prone skin, and nephromegaly with tubular dysfunction that has material basis in mutation in homozygous or compound heterozygous mutation in the EGFR gene on chromosome 7p11.
Identifier: DOID:0061191
Synonyms: neonatal inflammatory skin and bowel disease 2; NISBD2; NNCIS
Parent terms: is a autosomal recessive disease; is a autoinflammatory disease; is a myocarditis; is a Neonatal Inflammatory Skin and Bowel Disease
Evidence codes: ISO sequence orthology

Genes annotated directly (1):
- Egfr (epidermal growth factor receptor): ISO from ClinVar PMID:20823418 | susceptibility, ISO from OMIM
